676732644 targets
Sisymbrium irio, PlantRegMap

Method: promoter scan with the factor's binding motif, no further support

Genes with the motif in their promoter (314):
676696028, 676696892, 676697246, 676698134, 676699288, 676699970, 676700300, 676701020, 676702854, 676702882, 676703794, 676704258, 676704594, 676704906, 676705154, 676705388, 676705574, 676705576, 676706168, 676706170, 676707000, 676707154, 676707400, 676707420, 676707556,
676708044, 676708156, 676708158, 676709214, 676709264, 676709434, 676709490, 676709492, 676709640, 676709742, 676709944, 676710594, 676710762, 676711220, 676711530, 676711570, 676711646, 676711848, 676712136, 676712224, 676712482, 676712744, 676712850, 676712886, 676712906,
676713120, 676713182, 676713420, 676713636, 676714214, 676714392, 676714398, 676716434, 676717350, 676717516, 676717552, 676718078, 676718256, 676718616, 676718648, 676719416, 676719420, 676719796, 676720308, 676720414, 676720898, 676720998, 676721006, 676721040, 676721170,
676721562, 676721582, 676721610, 676721790, 676721838, 676722274, 676722668, 676722810, 676723482, 676724990, 676725138, 676725342, 676725384, 676725696, 676726218, 676726274, 676726300, 676726350, 676726366, 676726390, 676726934, 676727704, 676727792, 676727872, 676728004,
676728066, 676728142, 676728374, 676728882, 676728886, 676729000, 676729214, 676729344, 676729480, 676729782, 676729796, 676730164, 676731272, 676731552, 676731696, 676731698, 676732434, 676733050, 676733452, 676733730, 676734386, 676734598, 676734858, 676735184, 676735684,
676735686, 676735798, 676735822, 676735896, 676736598, 676736700, 676736770, 676736890, 676737214, 676737260, 676737688, 676738938, 676739506, 676740038, 676740176, 676740264, 676740904, 676741350, 676741550, 676741630, 676743552, 676744212, 676744214, 676744400, 676744568,
676744630, 676744662, 676745282, 676745552, 676747796, 676747912, 676748644, 676748768, 676749128, 676749536, 676749778, 676749880, 676749952, 676750616, 676750704, 676751260, 676751262, 676751480, 676751592, 676751764, 676751876, 676751948, 676752176, 676752574, 676753094,
676753284, 676753444, 676753858, 676753886, 676754944, 676755194, 676755380, 676755948, 676756096, 676756298, 676756604, 676756966, 676756982, 676757228, 676757538, 676757656, 676757704, 676758692, 676758694, 676758736, 676759328, 676759562, 676759620, 676759812, 676760198,
676760346, 676760396, 676761372, 676761374, 676761466, 676761468, 676762110, 676762152, 676762172, 676762994, 676763282, 676763764, 676763844, 676763940, 676764042, 676764064, 676764252, 676764886, 676765178, 676765538, 676765554, 676765964, 676766262, 676766320, 676766600,
676766642, 676766776, 676767426, 676767764, 676768192, 676768236, 676768796, 676769476, 676769692, 676769752, 676770134, 676770136, 676770602, 676770672, 676770926, 676771254, 676771256, 676771492, 676771766, 676772326, 676772748, 676772836, 676773232, 676774386, 676774798,
676774816, 676774820, 676774986, 676775182, 676775184, 676775222, 676775976, 676776574, 676776876, 676776960, 676777278, 676777722, 676777882, 676778416, 676780156, 676780606, 676780646, 676780668, 676780834, 676780962, 676781124, 676781252, 676781304, 676782028, 676782038,
676782390, 676782516, 676782646, 676782984, 676783124, 676783514, 676784618, 676784874, 676784996, 676785352, 676786106, 676786136, 676786270, 676786392, 676786434, 676786456, 676786478, 676786980, 676787120, 676787430, 676787556, 676787582, 676789072, 676789074, 676789330,
676789350, 676790128, 676791042, 676791252, 676792216, 676792242, 676792608, 676792896, 676793056, 676793338, 676793672, 676794334, 676794696, 676794974
